Valine, leucine and isoleucine biosynthesis in Lelliottia amnigena
Subsystem of Lelliottia_amnigena_S43_bc43__testmultiplegenomes_RAST_fbamodel_SEED_model (TheMEMOLab/SalmonMicrobialGenomeAtlas_SMGA), a genome-scale metabolic model of Lelliottia amnigena. It holds 11 reactions and 33 genes.
The model file names no subsystems; reactions are grouped by the subsystem or pathway that their identifiers have in BiGG, VMH, KEGG or MetaCyc, so a group may be only a fragment of its pathway.

reaction | equation | compartment | EC | gene rule | PMID
2 3 Dihydroxy 3 methylpentanoate NADP plus oxidoreductase isomerizing | NADP + 2,3-Dihydroxy-3-methylvalerate ⇌ NADPH + H+ + (R)-3-Hydroxy-3-methyl-2-oxopentanoate | cytosol_0 | 1.1.1.86 | Lelliottia_amnigena_S43_bc43__testmultiplegenomes.RAST.CDS.4888 | -
L-Valine:pyruvate aminotransferase | Pyruvate + L-Valine ⇌ L-Alanine + 3-Methyl-2-oxobutanoate | cytosol_0 | 2.6.1.66 | Lelliottia_amnigena_S43_bc43__testmultiplegenomes.RAST.CDS.387 or Lelliottia_amnigena_S43_bc43__testmultiplegenomes.RAST.CDS.386 or Lelliottia_amnigena_S43_bc43__testmultiplegenomes.RAST.CDS.385 | -
acetyl CoA 3 methyl 2 oxobutanoate C acetyltransferase thioester hydrolysing carboxymethyl forming | H2O + Acetyl-CoA + 3-Methyl-2-oxobutanoate → CoA + H+ + 2-Isopropylmalate | cytosol_0 | 2.3.3.13, 4.1.3.12 | Lelliottia_amnigena_S43_bc43__testmultiplegenomes.RAST.CDS.3118 or Lelliottia_amnigena_S43_bc43__testmultiplegenomes.RAST.CDS.3116 or Lelliottia_amnigena_S43_bc43__testmultiplegenomes.RAST.CDS.3117 or Lelliottia_amnigena_S43_bc43__testmultiplegenomes.RAST.CDS.5639 or Lelliottia_amnigena_S43_bc43__testmultiplegenomes.RAST.CDS.5642 or Lelliottia_amnigena_S43_bc43__testmultiplegenomes.RAST.CDS.5640 or Lelliottia_amnigena_S43_bc43__testmultiplegenomes.RAST.CDS.5643 or Lelliottia_amnigena_S43_bc43__testmultiplegenomes.RAST.CDS.5641 | -
2-Isopropylmalate hydro-lyase | 2-Isopropylmalate ⇌ H2O + 2-Isopropylmaleate | cytosol_0 | 4.2.1.33 | Lelliottia_amnigena_S43_bc43__testmultiplegenomes.RAST.CDS.5633 or (Lelliottia_amnigena_S43_bc43__testmultiplegenomes.RAST.CDS.5633 and (Lelliottia_amnigena_S43_bc43__testmultiplegenomes.RAST.CDS.5634 or Lelliottia_amnigena_S43_bc43__testmultiplegenomes.RAST.CDS.5635)) or (Lelliottia_amnigena_S43_bc43__testmultiplegenomes.RAST.CDS.5634 or Lelliottia_amnigena_S43_bc43__testmultiplegenomes.RAST.CDS.5635) | -
3-Isopropylmalate hydro-lyase | 3-Isopropylmalate ⇌ H2O + 2-Isopropylmaleate | cytosol_0 | 4.2.1.33 | Lelliottia_amnigena_S43_bc43__testmultiplegenomes.RAST.CDS.5633 or ((Lelliottia_amnigena_S43_bc43__testmultiplegenomes.RAST.CDS.5635 or Lelliottia_amnigena_S43_bc43__testmultiplegenomes.RAST.CDS.5634) and Lelliottia_amnigena_S43_bc43__testmultiplegenomes.RAST.CDS.5633) or (Lelliottia_amnigena_S43_bc43__testmultiplegenomes.RAST.CDS.5634 or Lelliottia_amnigena_S43_bc43__testmultiplegenomes.RAST.CDS.5635) | -
3-Isopropylmalate:NAD+ oxidoreductase | NAD + 3-Isopropylmalate ⇌ NADH + H+ + 2-isopropyl-3-oxosuccinate | cytosol_0 | 1.1.1.85 | Lelliottia_amnigena_S43_bc43__testmultiplegenomes.RAST.CDS.5638 or Lelliottia_amnigena_S43_bc43__testmultiplegenomes.RAST.CDS.5637 or Lelliottia_amnigena_S43_bc43__testmultiplegenomes.RAST.CDS.5636 | -
2-Oxo-4-methyl-3-carboxypentanoate decarboxylation | H+ + 2-isopropyl-3-oxosuccinate → CO2 + 4MOP | cytosol_0 | - | unknown gene | -
2 3 Dihydroxy 3 methylpentanoate hydro lyase | 2,3-Dihydroxy-3-methylvalerate → H2O + 3MOP | cytosol_0 | 4.2.1.9 | Lelliottia_amnigena_S43_bc43__testmultiplegenomes.RAST.CDS.4891 or Lelliottia_amnigena_S43_bc43__testmultiplegenomes.RAST.CDS.4892 | -
2R 3S 3 methylmalate NAD plus oxidoreductase | NADH + CO2 + 2-Oxobutyrate ⇌ NAD + D-erythro-3-Methylmalate | cytosol_0 | 1.1.1.85 | Lelliottia_amnigena_S43_bc43__testmultiplegenomes.RAST.CDS.5638 or Lelliottia_amnigena_S43_bc43__testmultiplegenomes.RAST.CDS.5636 or Lelliottia_amnigena_S43_bc43__testmultiplegenomes.RAST.CDS.5637 | -
2 3 Dihydroxy 3 methylbutanoate NADP plus oxidoreductase isomerizing | NADP + 2,3-Dihydroxy-isovalerate ⇌ NADPH + H+ + 2-Oxo-3-hydroxyisovalerate | cytosol_0 | 1.1.1.86 | Lelliottia_amnigena_S43_bc43__testmultiplegenomes.RAST.CDS.4888 | -
pyruvate 2 oxobutanoate acetaldehydetransferase decarboxylating | Pyruvate + H+ + 2-Oxobutyrate → CO2 + 2-Aceto-2-hydroxybutanoate | cytosol_0 | 2.2.1.6 | Lelliottia_amnigena_S43_bc43__testmultiplegenomes.RAST.CDS.1667 or (Lelliottia_amnigena_S43_bc43__testmultiplegenomes.RAST.CDS.4895 or Lelliottia_amnigena_S43_bc43__testmultiplegenomes.RAST.CDS.5647 or Lelliottia_amnigena_S43_bc43__testmultiplegenomes.RAST.CDS.5649 or Lelliottia_amnigena_S43_bc43__testmultiplegenomes.RAST.CDS.4896 or Lelliottia_amnigena_S43_bc43__testmultiplegenomes.RAST.CDS.5148 or Lelliottia_amnigena_S43_bc43__testmultiplegenomes.RAST.CDS.5648 or Lelliottia_amnigena_S43_bc43__testmultiplegenomes.RAST.CDS.5149 or Lelliottia_amnigena_S43_bc43__testmultiplegenomes.RAST.CDS.4897 or Lelliottia_amnigena_S43_bc43__testmultiplegenomes.RAST.CDS.5650) or (Lelliottia_amnigena_S43_bc43__testmultiplegenomes.RAST.CDS.4894 or Lelliottia_amnigena_S43_bc43__testmultiplegenomes.RAST.CDS.5150 or Lelliottia_amnigena_S43_bc43__testmultiplegenomes.RAST.CDS.5651) | -